FAD biosynthesis in Paracoccus limosus

Class: Cofactor biosynthesis. Proteins placed by automatic annotation (unreviewed entries).

Sub-pathway: FAD from FMN
Step 1 of 1: FAD synthase (EC 2.7.7.2); riboflavin kinase (EC 2.7.1.26). Genes: GL279_05555 (A0A844H3C6)
  FMN + ATP + H(+) = FAD + diphosphate [RHEA:17237]
  riboflavin + ATP = FMN + ADP + H(+) [RHEA:14357]
